Chlorocyclohexane and chlorobenzene degradation - Massilia endophytica
KEGG pathway meny00361
Organism: Massilia endophytica (Prokaryotes > Bacteria > Betaproteobacteria > Massilia)
Derived from the reference map by orthology, which does not show that the pathway is active here.
Class: Metabolism > Xenobiotics biodegradation and metabolism

## Reactions
- 2,5-Dichloro-carboxymethylenebut-2-en-4-olide => 2,5-Dichloro-4-oxohex-2-enedioate. 2,5-Dichloro-carboxymethylenebut-2-en-4-olide + H2O <=> 2,5-Dichloro-4-oxohex-2-enedioate (R06835, EC 3.1.1.45). Catalysed by carboxymethylenebutenolidase: LSQ66_01105, LSQ66_24545.
- Chloroacetic acid => Glycolate. Chloroacetic acid + H2O <=> Glycolate + Hydrochloric acid (R05287, EC 3.8.1.2). Catalysed by 2-haloacid dehalogenase: LSQ66_05585.
- cis-2-Chloro-4-carboxymethylenebut-2-en-1,4-olide => 2-Chloromaleylacetate. cis-2-Chloro-4-carboxymethylenebut-2-en-1,4-olide + H2O <=> 2-Chloromaleylacetate (R05511, EC 3.1.1.45). Catalysed by carboxymethylenebutenolidase: LSQ66_01105, LSQ66_24545.
- trans-4-Carboxymethylenebut-2-en-4-olide => 2-Maleylacetate. trans-4-Carboxymethylenebut-2-en-4-olide + H2O <=> 2-Maleylacetate (R06838, EC 3.1.1.45). Catalysed by carboxymethylenebutenolidase: LSQ66_01105, LSQ66_24545.
- cis-4-Carboxymethylenebut-2-en-4-olide => 2-Maleylacetate. cis-4-Carboxymethylenebut-2-en-4-olide + H2O <=> 2-Maleylacetate (R03893, EC 3.1.1.45). Catalysed by carboxymethylenebutenolidase: LSQ66_01105, LSQ66_24545.
- Protoanemonin => cis-Acetylacrylate. Protoanemonin + H2O <=> cis-Acetylacrylate (R05510, EC 3.1.1.45). Catalysed by carboxymethylenebutenolidase: LSQ66_01105, LSQ66_24545.
- 2,3,5-Trichlorodienelactone => 2,3,5-Trichloromaleylacetate. 2,3,5-Trichlorodienelactone + H2O <=> 2,3,5-Trichloromaleylacetate (R09136, EC 3.1.1.45). Catalysed by carboxymethylenebutenolidase: LSQ66_01105, LSQ66_24545.
